Oxidative Phosphorylation in Novosphingobium lentum NBRC 107847
Subsystem of EMBL GEMs Novosphingobium lentum NBRC 107847, a genome-scale metabolic model of Novosphingobium lentum NBRC 107847. It holds 19 reactions and 23 genes.
The model file names no subsystems; reactions are grouped by the subsystem or pathway that their identifiers have in BiGG, VMH, KEGG or MetaCyc, so a group may be only a fragment of its pathway.

1. Cytochrome oxidase bd (ubiquinol-8: 2 protons) (periplasm)
   2 H+ [cytosol] + 0.5 O2 [cytosol] + Ubiquinol-8 [cytosol] -> H2O [cytosol] + Ubiquinone-8 [cytosol] + 2 H+ [periplasm]
   Genes: WP_068073718.1 and WP_068073720.1

2. Formate dehydrogenase (quinone-8: 2 protons), EC 1.2.2.1
   Formate [cytosol] + 3 H+ [cytosol] + Ubiquinone-8 [cytosol] -> CO2 [cytosol] + Ubiquinol-8 [cytosol] + 2 H+ [extracellular space]
   Genes: WP_068070486.1

3. Glycerol-3-phosphate dehydrogenase (ubiquinone-8)
   Glycerol 3-phosphate + Ubiquinone-8 -> Dihydroxyacetone phosphate + Ubiquinol-8  (cytosol)
   Genes: WP_084355839.1

4. Glucose dehydrogenase (ubiquinone-8 as acceptor)
   Ubiquinone-8 [cytosol] + D-Glucose [extracellular space] + H2O [extracellular space] -> Ubiquinol-8 [cytosol] + D-Gluconate [extracellular space] + H+ [extracellular space]
   Genes: WP_068070462.1

5. Glucose dehydrogenase (ubiquinone-8 as acceptor) (periplasm)
   Ubiquinone-8 [cytosol] + D-Glucose [periplasm] + H2O [periplasm] -> Ubiquinol-8 [cytosol] + D-Gluconate [periplasm] + H+ [periplasm]
   Genes: WP_068070462.1 or WP_068072568.1

6. L-Lactate dehydrogenase (ubiquinone), EC 1.1.2.3
   L-Lactate + Ubiquinone-8 -> Pyruvate + Ubiquinol-8  (cytosol)
   Genes: WP_068076333.1 or WP_084355875.1

7. NADH dehydrogenase (ubiquinone-8 )
   H+ + NADH + Ubiquinone-8 -> NAD+ + Ubiquinol-8  (cytosol)
   Genes: WP_084355978.1

8. NADH dehydrogenase (demethylmenaquinone-8 & 0 protons)
   2-Demethylmenaquinone 8 + H+ + NADH -> 2-Demethylmenaquinol 8 + NAD+  (cytosol)
   Genes: WP_084355978.1

9. NADPH Quinone Reductase (Ubiquinone-8)
   H+ + NADPH + Ubiquinone-8 -> NADP+ + Ubiquinol-8  (cytosol)
   Genes: WP_068074090.1

10. NAD transhydrogenase, EC 1.6.1.3
   NAD+ + NADPH -> NADH + NADP+  (cytosol)
   Genes: WP_068072617.1 or (WP_068072839.1 and WP_068073076.1)

11. QRr
   H+ + NADPH + Ubiquinone -> NADP+ + Ubiquinol  (cytosol)
   Genes: WP_068070620.1

12. NAD(P) transhydrogenase, EC 1.6.1.1
   NADH [cytosol] + NADP+ [cytosol] + 2 H+ [extracellular space] -> 2 H+ [cytosol] + NAD+ [cytosol] + NADPH [cytosol]
   Genes: WP_068072839.1 and WP_068073076.1

13. NAD(P) transhydrogenase (periplasm), EC 1.6.1.1
   NADH [cytosol] + NADP+ [cytosol] + 2 H+ [periplasm] -> 2 H+ [cytosol] + NAD+ [cytosol] + NADPH [cytosol]
   Genes: WP_068072839.1 and WP_068073076.1

14. Thioredoxin reductase (NADPH), EC 1.8.1.9
   H+ + NADPH + Oxidized thioredoxin -> NADP+ + Reduced thioredoxin  (cytosol)
   Genes: WP_068073572.1 or WP_068075182.1 or WP_068077079.1 or WP_068077293.1 or (WP_068076412.1 and WP_068077079.1) or (WP_068077079.1 and WP_068077293.1) or (WP_068077079.1 and WP_084356061.1)

15. L-Lactate dehydrogenase (menaquinone), EC 1.1.2.3
   L-Lactate + Menaquinone 8 -> Menaquinol 8 + Pyruvate  (cytosol)
   Genes: WP_068076333.1 or WP_084355875.1

16. Nitrate reductase (Menaquinol-8) (periplasm)
   2 H+ [cytosol] + Menaquinol 8 [cytosol] + Nitrate [cytosol] -> H2O [cytosol] + Menaquinone 8 [cytosol] + Nitrite [cytosol] + 2 H+ [periplasm]

17. NADH dehydrogenase (menaquinone-8 & 0 protons)
   H+ + Menaquinone 8 + NADH -> Menaquinol 8 + NAD+  (cytosol)
   Genes: WP_068074424.1 or WP_084355978.1

18. NADPH Quinone Reductase (Menaquinone-8)
   H+ + Menaquinone 8 + NADPH -> Menaquinol 8 + NADP+  (cytosol)
   Genes: WP_068074424.1

19. Nitrite Reductase (NADH), EC 1.7.1.4
   5 H+ + 3 NADH + Nitrite -> 2 H2O + 3 NAD+ + Ammonium  (cytosol)
   Genes: WP_068073858.1 and WP_068073860.1

Genes: WP_068073718.1, WP_068073720.1, WP_068070486.1, WP_084355839.1, WP_068070462.1, WP_068072568.1, WP_068076333.1, WP_084355875.1, WP_068074424.1, WP_084355978.1, WP_068074090.1, WP_068072617.1, WP_068072839.1, WP_068073076.1, WP_068073858.1, WP_068073860.1, WP_068070620.1, WP_068073572.1, WP_068075182.1, WP_068077079.1, WP_068077293.1, WP_068076412.1, WP_084356061.1